Pathway: Pantothenate and CoA biosynthesis - Methylobacterium durans
KEGG pathway mets00770
Organism: Methylobacterium durans (Prokaryotes > Bacteria > Alphaproteobacteria > Methylobacterium)
The steps and any description are KEGG's general ones. This genome's genes are matched to them by orthology.
Class: Metabolism > Metabolism of cofactors and vitamins

## Pantothenate biosynthesis, valine/L-aspartate => pantothenate (module M00119, partly present)
(1) L-Valine <=> 3-Methyl-2-oxobutanoic acid. L-Valine + 2-Oxoglutarate <=> 3-Methyl-2-oxobutanoic acid + L-Glutamate (R01214, EC 2.6.1.42). Catalysed by branched-chain amino acid aminotransferase: DK389_27270, DK389_07295, DK389_11900.
(2) 3-Methyl-2-oxobutanoic acid => 2-Dehydropantoate. 5,10-Methylenetetrahydrofolate + 3-Methyl-2-oxobutanoic acid + H2O <=> Tetrahydrofolate + 2-Dehydropantoate (R01226, EC 2.1.2.11). Catalysed by 3-methyl-2-oxobutanoate hydroxymethyltransferase: panB (DK389_09940), panB (DK389_02740).
(3) 2-Dehydropantoate <=> (R)-Pantoate. (R)-Pantoate + NADP+ <=> 2-Dehydropantoate + NADPH + H+ (R02472, EC 1.1.1.169). Catalysed by 2-dehydropantoate 2-reductase: DK389_04355, DK389_10925, DK389_05190.
(4) New starting compound: L-Aspartate => beta-Alanine. Reaction R00489. No gene is listed for this step.
(5) (R)-Pantoate + beta-Alanine => Pantothenate. ATP + (R)-Pantoate + beta-Alanine <=> AMP + Diphosphate + Pantothenate (R02473, EC 6.3.2.1). Catalysed by pantoate--beta-alanine ligase: DK389_11145.

## Coenzyme A biosynthesis, pantothenate => CoA (module M00120, partly present)
(1) Pantothenate => D-4'-Phosphopantothenate. ATP + Pantothenate <=> ADP + D-4'-Phosphopantothenate (R03018, EC 2.7.1.33). Catalysed by type I pantothenate kinase: DK389_00550.
(2) D-4'-Phosphopantothenate => (R)-4'-Phosphopantothenoyl-L-cysteine. Reaction R04230 or R04231. No gene is listed for this step.
(3) (R)-4'-Phosphopantothenoyl-L-cysteine => Pantetheine 4'-phosphate. Reaction R03269. No gene is listed for this step.
(4) Pantetheine 4'-phosphate <=> Dephospho-CoA. ATP + Pantetheine 4'-phosphate <=> Diphosphate + Dephospho-CoA (R03035, EC 2.7.7.3). Catalysed by pantetheine-phosphate adenylyltransferase: DK389_00470.
(5) Dephospho-CoA => CoA. ATP + Dephospho-CoA <=> ADP + CoA (R00130, EC 2.7.1.24). Catalysed by dephospho-CoA kinase: DK389_11165.

## Further reactions
* Pantetheine 4'-phosphate <=> Dephospho-CoA. Dephospho-CoA + H2O <=> Pantetheine 4'-phosphate + AMP (R03036, EC 3.6.1.9). Catalysed by nucleoside triphosphate diphosphatase: DK389_27260.
* CoA + Apo-[acyl-carrier protein] => Acyl-carrier protein + Adenosine 3',5'-bisphosphate. CoA + Apo-[acyl-carrier protein] <=> Adenosine 3',5'-bisphosphate + Acyl-carrier protein (R01625, EC 2.7.8.7, 2.7.8.-). Catalysed by holo-[acyl-carrier protein] synthase: DK389_16595; 4'-phosphopantetheinyl transferase: DK389_09140.
* Pyruvate => (S)-2-Acetolactate. (S)-2-Acetolactate + CO2 <=> 2 Pyruvate (R00226, EC 2.2.1.6). Catalysed by acetolactate synthase I/II/III large subunit: DK389_11895, DK389_30805; acetolactate synthase I/III small subunit: DK389_30800.
* (S)-2-Acetolactate => (R)-2,3-Dihydroxy-3-methylbutanoate. (R)-2,3-Dihydroxy-3-methylbutanoate + NADP+ <=> (S)-2-Acetolactate + NADPH + H+ (R04439, EC 1.1.1.86). Catalysed by ketol-acid reductoisomerase: DK389_30790.
* (R)-2,3-Dihydroxy-3-methylbutanoate => 3-Methyl-2-oxobutanoic acid. (R)-2,3-Dihydroxy-3-methylbutanoate <=> 3-Methyl-2-oxobutanoic acid + H2O (R04441, EC 4.2.1.9). Catalysed by dihydroxy-acid dehydratase: ilvD (DK389_19880), DK389_07410.
* Pantetheine => Pantetheine 4'-phosphate. ATP + Pantetheine <=> ADP + Pantetheine 4'-phosphate (R02971, EC 2.7.1.33). Catalysed by type I pantothenate kinase: DK389_00550.
* N-((R)-Pantothenoyl)-L-cysteine => (R)-4'-Phosphopantothenoyl-L-cysteine. ATP + N-((R)-Pantothenoyl)-L-cysteine <=> ADP + (R)-4'-Phosphopantothenoyl-L-cysteine (R04391, EC 2.7.1.33). Catalysed by type I pantothenate kinase: DK389_00550.

## Modules complete in this genome
* Valine/isoleucine biosynthesis, pyruvate => valine / 2-oxobutanoate => isoleucine (M00019)
